Mismatch repair - Shewanella yunxiaonensis
KEGG pathway syk03430
Organism: Shewanella yunxiaonensis (Prokaryotes > Bacteria > other Gammaproteobacteria > Shewanella)
Genes are placed on KEGG's reference pathway by orthology. The organism may not use every step.
Class: Genetic Information Processing > Replication and repair

[Genes]
* mutS (KDN34_11305): DNA mismatch repair protein MutS [K03555]
* mutL (KDN34_14485): DNA mismatch repair endonuclease MutL [K03572]
* mutH (KDN34_12015): DNA mismatch repair endonuclease MutH [K03573]
* uvrD (KDN34_01940): DNA helicase II [K03657; EC 5.6.2.4]
* KDN34_02520: UvrD-helicase domain-containing protein [K03657; EC 5.6.2.4]
* sbcB (KDN34_09975): exodeoxyribonuclease I [K01141; EC 3.1.11.1]
* xseA (KDN34_10820): exodeoxyribonuclease VII large subunit [K03601; EC 3.1.11.6]
* xseB (KDN34_11510): exodeoxyribonuclease VII small subunit [K03602; EC 3.1.11.6]
* recJ (KDN34_13450): single-stranded-DNA-specific exonuclease RecJ [K07462; EC 3.1.-.-]
* ssb (KDN34_15070): single-stranded DNA-binding protein [K03111]
* dnaE (KDN34_11550): DNA polymerase III subunit alpha [K02337; EC 2.7.7.7]
* dnaN (KDN34_00010): DNA polymerase III subunit beta [K02338; EC 2.7.7.7]
* dnaX (KDN34_06250): DNA polymerase III subunit gamma/tau [K02343; EC 2.7.7.7]
* holA (KDN34_12580): DNA polymerase III subunit delta [K02340; EC 2.7.7.7]
* holB (KDN34_09765): DNA polymerase III subunit delta' [K02341; EC 2.7.7.7]
* KDN34_07760: 3'-5' exonuclease [K02342; EC 2.7.7.7]
* dnaQ (KDN34_09295): DNA polymerase III subunit epsilon [K02342; EC 2.7.7.7]
* KDN34_03865: DNA polymerase III subunit chi [K02339; EC 2.7.7.7]
* ligA (KDN34_07705): NAD-dependent DNA ligase LigA [K01972; EC 6.5.1.2]
* KDN34_16005: Dam family site-specific DNA-(adenine-N6)-methyltransferase [K06223; EC 2.1.1.72]
